IMP biosynthesis via salvage pathway in Geosporobacter subterraneus DSM 17957

Class: Purine metabolism. Proteins placed by automatic annotation (unreviewed entries).

Sub-pathway: IMP from hypoxanthine
Step 1 of 1: hypoxanthine phosphoribosyltransferase (EC 2.4.2.8). Genes: SAMN02745975_01401 (A0A1M6GYC1)
  IMP + diphosphate = hypoxanthine + 5-phospho-alpha-D-ribose 1-diphosphate [RHEA:17973]
  GMP + diphosphate = guanine + 5-phospho-alpha-D-ribose 1-diphosphate [RHEA:25424]
Step 1 of 1: hypoxanthine phosphoribosyltransferase (EC 2.4.2.8). Genes: SAMN02745975_02759 (A0A1M6LT59)
  GMP + diphosphate = guanine + 5-phospho-alpha-D-ribose 1-diphosphate [RHEA:25424]
  IMP + diphosphate = hypoxanthine + 5-phospho-alpha-D-ribose 1-diphosphate [RHEA:17973]
